MapMan bin: Protein degradation > peptide tagging > Related-to-Ubiquitin (RUB/NEDD8)-anchor modification (neddylation) > RUB deconjugation of neddylated cullin > COP9 signalosome complex > CSN2 component
Species: Chondrus crispus
Database: MapMan bin assignment (Mercator4 X4, Ensembl Plants 39)
Identifier: 19.4.3.7.1.2
Parent bin: Protein degradation > peptide tagging > Related-to-Ubiquitin (RUB/NEDD8)-anchor modification (neddylation) > RUB deconjugation of neddylated cullin > COP9 signalosome complex

Genes assigned to this bin (1):
- CHC_T00008356001 (Cop9 signalosome complex subunit, putative)
